EMBL GEMs Marinimicrobium agarilyticum DSM 16975: Reactions with no subsystem
Organism: Marinimicrobium agarilyticum DSM 16975
13 reactions and 7 genes.

1. L-alanine dehydrogenase (ALAD_syn), EC 1.4.1.1
   H+ + NADH + Ammonium + Pyruvate → L-Alanine + H2O + NAD+  (cytosol)
   Genes: WP_027330832.1

2. Biomass reaction (Growth)
   0.000215957 10-Formyltetrahydrofolate + 0.497466 L-Alanine + 0.000215957 S-Adenosyl-L-methionine + 0.286451 L-Arginine + 0.233442 L-Asparagine + 0.233442 L-Aspartate + 52.4155 ATP + 0.00504062 Calcium + 0.00504062 Chloride + 0.000557809 CoA + 9.68419e-05 Co2+ + 0.129292 CTP + 0.000686609 Cu2+ + 0.0886878 L-Cysteine + 0.0253397 DATP + 0.0261638 DCTP + 0.0261638 DGTP + 0.0253397 DTTP + 0.000215957 FAD + 0.00650293 Fe2+ + 0.00756142 Fe3+ + 0.254849 L-Glutamine + 0.254849 L-Glutamate + 0.59329 Glycine + 0.208303 GTP + 47.0666 H2O + 0.0917461 L-Histidine + 0.281354 L-Isoleucine + 0.189029 Potassium + 0.436303 L-Leucine + 0.332324 L-Lysine + 0.148832 L-Methionine + 0.00840103 Magnesium + 0.000215957 5,10-Methylenetetrahydrofolate + 0.000669178 Mn2+ + 9.68419e-05 Menaquinol 8 + 0.00177318 NAD+ + 0.000432883 NADP+ + 0.179414 L-Phenylalanine + 0.214074 L-Proline + 0.000215957 Pyridoxal 5'-phosphate + 0.000215957 Riboflavin + 0.208977 L-Serine + 0.004201 Sulfate + 0.000215957 5,6,7,8-Tetrahydrofolate + 0.000215957 Thiamine diphosphate + 0.245675 L-Threonine + 0.0550478 L-Tryptophan + 0.133541 L-Tyrosine + 0.0968419 Undecaprenyl-diphospho-N-acetylmuramoyl-(N-acetylglucosamine)-L-ala-D-glu-meso-2,6-diaminopimeloyl-D-ala-D-ala + 0.139553 UTP + 0.409798 L-Valine + 0.000330231 Zinc → 52.2462 ADP + 52.2462 H+ + 52.242 Phosphate + 0.749462 Diphosphate  (cytosol)

3. CYSS2, EC 2.5.1.47
   O-Acetyl-L-serine + Thiosulfate → Acetate + S-Sulfo-L-cysteine  (cytosol)
   Genes: WP_027330753.1

4. Glutaredoxin reductase (GRXR), EC 1.8.4.2
   Glutaredoxin (oxidized) + 2 Reduced glutathione → Glutaredoxin (reduced) + Oxidized glutathione  (cytosol)
   Genes: WP_027329620.1 or WP_027330439.1

5. 3-ketoacyl-CoA thiolase (KAT2), EC 2.3.1.9
   3-Oxohexanoyl-CoA + CoA → Acetyl-CoA + Butanoyl-CoA  (cytosol)
   Genes: WP_027331027.1 or WP_027331061.1

6. Hydroxymethylglutaryl CoA synthase (ir) (HMGCOASi), EC 2.3.3.10
   Acetoacetyl-CoA + Acetyl-CoA + H2O → CoA + H+ + Hydroxymethylglutaryl CoA  (cytosol)

7. Pyruvate synthase (POR_2)
   CoA + Pyruvate + Ferredoxin (oxidized form 4:2) ⇌ Acetyl-CoA + CO2 + H+ + Ferredoxin (reduced form 4:2)  (cytosol)

8. 3-ketoacyl-CoA thiolase (KAT3), EC 2.3.1.9
   3-Oxooctanoyl-CoA + CoA → Acetyl-CoA + Hexanoyl-CoA (n-C6:0CoA)  (cytosol)
   Genes: WP_027331027.1 or WP_027331061.1

9. 3-ketoacyl-CoA thiolase (KAT4), EC 2.3.1.9
   3-Oxodecanoyl-CoA + CoA → Acetyl-CoA + Octanoyl-CoA (n-C8:0CoA)  (cytosol)
   Genes: WP_027331027.1 or WP_027331061.1

10. 3-ketoacyl-CoA thiolase (KAT5), EC 2.3.1.9
   3-Oxododecanoyl-CoA + CoA → Acetyl-CoA + Decanoyl-CoA (n-C10:0CoA)  (cytosol)
   Genes: WP_027331027.1 or WP_027331061.1

11. 3-ketoacyl-CoA thiolase (KAT6), EC 2.3.1.9
   3-Oxotetradecanoyl-CoA + CoA → Acetyl-CoA + Dodecanoyl-CoA (n-C12:0CoA)  (cytosol)
   Genes: WP_027331027.1 or WP_027331061.1

12. 3-ketoacyl-CoA thiolase (KAT7), EC 2.3.1.9
   3-Oxohexadecanoyl-CoA + CoA → Acetyl-CoA + Tetradecanoyl-CoA (n-C14:0CoA)  (cytosol)
   Genes: WP_027331027.1 or WP_027331061.1

13. Xylose isomerase (XYLI2i), EC 5.3.1.5
   D-Fructose → D-Glucose  (cytosol)
   Genes: WP_027328216.1

Genes: WP_027330832.1, WP_027330753.1, WP_027329620.1, WP_027330439.1, WP_027331027.1, WP_027331061.1, WP_027328216.1